Mild drought

Organism: Actinidia chinensis
Source: Plant Reactome R-ACH-9928970

Inferred computationally, by protein orthology, from the curated rice pathway; names of forms and residue numbers follow that pathway's proteins.

Part of: Flowering under drought stress
Sub-pathways:
- Drought escape (DE) via ABA-dependent pathway
- Drought escape (DE) via ABA-independent pathway

Members (sub-pathways included) (18): CEY00_Acc01674, CEY00_Acc02264, CEY00_Acc03835, CEY00_Acc04028, CEY00_Acc04726, CEY00_Acc06947, CEY00_Acc11788, CEY00_Acc12040, CEY00_Acc15160, CEY00_Acc21923, CEY00_Acc22895, CEY00_Acc23746, CEY00_Acc25578, CEY00_Acc26685, CEY00_Acc27655, CEY00_Acc29881, CEY00_Acc31730, CEY00_Acc33061